NSFL1C: predicted functional interactions
Reactome functional interaction network. Organism: Homo sapiens.

NSFL1C has a predicted functional interaction (classifier score) with ASPSCR1 (0.93), CUL1 (0.89), CUL3 (0.89), FAF1 (0.92), GSK3B (0.89), NEDD8 (0.89), NPLOC4 (0.98), PLAA (0.96), PPP1R11 (0.92), SEM1 (0.89), UBQLN2 (0.94), UBR1 (0.89), UBXN1 (0.93), UBXN2A (0.95), UBXN2B (0.98), UBXN6 (0.89), UFD1 (0.91), VCP (0.99), VCPIP1 (0.92), WIPF1 (0.96).